Pathway: Inositol phosphate metabolism - Ornithorhynchus anatinus (platypus)
KEGG pathway oaa00562
Organism: Ornithorhynchus anatinus (platypus) (Eukaryotes > Animals > Mammals > Monotremata)
Derived from the reference map by orthology, which does not show that the pathway is active here.
Class: Metabolism > Carbohydrate metabolism

## Inositol phosphate metabolism, PI=> PIP2 => Ins(1,4,5)P3 => Ins(1,3,4,5)P4 (module M00130, complete in this genome)
Step 1: 1-Phosphatidyl-D-myo-inositol => 1-Phosphatidyl-1D-myo-inositol 4-phosphate. ATP + 1-Phosphatidyl-D-myo-inositol <=> ADP + 1-Phosphatidyl-1D-myo-inositol 4-phosphate (R03361, EC 2.7.1.67). Catalysed by phosphatidylinositol 4-kinase A: 100076005, PI4KB (100681525); phosphatidylinositol 4-kinase type 2: PI4K2B (100083196).
Step 2: 1-Phosphatidyl-1D-myo-inositol 4-phosphate => 1-Phosphatidyl-D-myo-inositol 4,5-bisphosphate. ATP + 1-Phosphatidyl-1D-myo-inositol 4-phosphate <=> ADP + 1-Phosphatidyl-D-myo-inositol 4,5-bisphosphate (R03469, EC 2.7.1.68). Catalysed by 1-phosphatidylinositol-4-phosphate 5-kinase: PIP5K1B (100074263), PIP5K1C (100080469); phosphatidylinositol-4-phosphate 5-kinase-like protein 1: PIP5KL1 (100089287).
Step 3: 1-Phosphatidyl-D-myo-inositol 4,5-bisphosphate => D-myo-Inositol 1,4,5-trisphosphate. 1-Phosphatidyl-D-myo-inositol 4,5-bisphosphate + H2O <=> D-myo-Inositol 1,4,5-trisphosphate + 1,2-Diacyl-sn-glycerol (R03435, EC 3.1.4.11). Catalysed by phosphatidylinositol phospholipase C, gamma-1: PLCG1 (100078757); phosphatidylinositol phospholipase C, delta: PLCD1 (100083809); phosphatidylinositol phospholipase C, beta: PLCB1 (100078508); phosphatidylinositol phospholipase C, gamma-2: PLCG2 (100076776).
Step 4: D-myo-Inositol 1,4,5-trisphosphate => 1D-myo-Inositol 1,3,4,5-tetrakisphosphate. ATP + D-myo-Inositol 1,4,5-trisphosphate <=> ADP + 1D-myo-Inositol 1,3,4,5-tetrakisphosphate (R03433, EC 2.7.1.127). Catalysed by 1D-myo-inositol-triphosphate 3-kinase: 100082376.

## Inositol phosphate metabolism, Ins(1,3,4,5)P4 => Ins(1,3,4)P3 => myo-inositol (module M00131, complete in this genome)
Step 1: 1D-myo-Inositol 1,3,4,5-tetrakisphosphate => 1D-myo-Inositol 1,3,4-trisphosphate. 1D-myo-Inositol 1,3,4,5-tetrakisphosphate + H2O <=> 1D-myo-Inositol 1,3,4-trisphosphate + Orthophosphate (R03430, EC 3.1.3.56). Catalysed by inositol polyphosphate 5-phosphatase INPP5A: INPP5J (100075999), INPP5A (100093027).
Step 2: 1D-myo-Inositol 1,3,4-trisphosphate => D-myo-Inositol 3,4-bisphosphate. 1D-myo-Inositol 1,3,4-trisphosphate + H2O <=> D-myo-Inositol 3,4-bisphosphate + Orthophosphate (R03427, EC 3.1.3.57). Catalysed by inositol polyphosphate 1-phosphatase: INPP1 (103169187).
Step 3: D-myo-Inositol 3,4-bisphosphate => 1D-myo-Inositol 3-phosphate. D-myo-Inositol 3,4-bisphosphate + H2O <=> 1D-myo-Inositol 3-phosphate + Orthophosphate (R04372, EC 3.1.3.66). Catalysed by inositol polyphosphate-4-phosphatase: INPP4B (100082415).
Step 4: 1D-myo-Inositol 3-phosphate => myo-Inositol. 1D-myo-Inositol 3-phosphate + H2O <=> myo-Inositol + Orthophosphate (R01187, EC 3.1.3.25). Catalysed by myo-inositol-1(or 4)-monophosphatase: IMPA2 (100077468), IMPA1 (100091517).

## Inositol phosphate metabolism, Ins(1,3,4)P3 => phytate (module M00132, complete in this genome)
Step 1: 1D-myo-Inositol 1,3,4-trisphosphate => 1D-myo-Inositol 1,3,4,6-tetrakisphosphate. ATP + 1D-myo-Inositol 1,3,4-trisphosphate <=> ADP + 1D-myo-Inositol 1,3,4,6-tetrakisphosphate (R03429, EC 2.7.1.159). Catalysed by inositol-1,3,4-trisphosphate 5/6-kinase / inositol-tetrakisphosphate 1-kinase: ITPK1 (100079832).
Step 2: 1D-myo-Inositol 1,3,4,6-tetrakisphosphate => 1D-myo-Inositol 1,3,4,5,6-pentakisphosphate. ATP + 1D-myo-Inositol 1,3,4,6-tetrakisphosphate <=> ADP + 1D-myo-Inositol 1,3,4,5,6-pentakisphosphate (R03478, EC 2.7.1.140). Catalysed by inositol-polyphosphate multikinase: IPMK (100076322).
Step 3: 1D-myo-Inositol 1,3,4,5,6-pentakisphosphate => Phytic acid. Phytic acid + ADP <=> 1D-myo-Inositol 1,3,4,5,6-pentakisphosphate + ATP (R05202, EC 2.7.1.158). Catalysed by inositol-pentakisphosphate 2-kinase: IPPK (100090496).

## Further reactions
* 1-Phosphatidyl-D-myo-inositol => Inositol 1-phosphate. 1-Phosphatidyl-D-myo-inositol + H2O <=> Inositol 1-phosphate + 1,2-Diacyl-sn-glycerol (R03332, EC 3.1.4.11). Catalysed by phosphatidylinositol phospholipase C, gamma-1: PLCG1; phosphatidylinositol phospholipase C, delta: PLCD1; phosphatidylinositol phospholipase C, beta: PLCB1; phosphatidylinositol phospholipase C, gamma-2: PLCG2.
* Inositol 1-phosphate => myo-Inositol. Inositol 1-phosphate + H2O <=> myo-Inositol + Orthophosphate (R01185, EC 3.1.3.25). Catalysed by myo-inositol-1(or 4)-monophosphatase: IMPA2, IMPA1.
* 3-Oxopropanoate => Acetyl-CoA. 3-Oxopropanoate + CoA + NAD+ <=> Acetyl-CoA + CO2 + NADH + H+ (R00705, EC 1.2.1.18, 1.2.1.27). Catalysed by malonate-semialdehyde dehydrogenase (acetylating) / methylmalonate-semialdehyde dehydrogenase: ALDH6A1 (100087810).
* 3-Oxopropanoate => Acetyl-CoA. 3-Oxopropanoate + CoA + NADP+ <=> Acetyl-CoA + CO2 + NADPH + H+ (R00706, EC 1.2.1.18). Catalysed by malonate-semialdehyde dehydrogenase (acetylating) / methylmalonate-semialdehyde dehydrogenase: ALDH6A1.
* Glycerone phosphate => D-Glyceraldehyde 3-phosphate. D-Glyceraldehyde 3-phosphate <=> Glycerone phosphate (R01015, EC 5.3.1.1). Catalysed by triosephosphate isomerase (TIM): 100092831.
* myo-Inositol => D-Glucuronate. myo-Inositol + Oxygen <=> D-Glucuronate + H2O (R01184, EC 1.13.99.1). Catalysed by inositol oxygenase: MIOX (100082650).
* myo-Inositol => 1-Phosphatidyl-D-myo-inositol. CDP-diacylglycerol + myo-Inositol <=> CMP + 1-Phosphatidyl-D-myo-inositol (R01802, EC 2.7.8.11). Catalysed by CDP-diacylglycerol--inositol 3-phosphatidyltransferase: CDIPT (100087110).
* 1-Phosphatidyl-D-myo-inositol => 1-Phosphatidyl-1D-myo-inositol 3-phosphate. ATP + 1-Phosphatidyl-D-myo-inositol <=> ADP + 1-Phosphatidyl-1D-myo-inositol 3-phosphate (R03362, EC 2.7.1.154). Catalysed by phosphatidylinositol-4-phosphate 3-kinase: PIK3C2B (100075377), PIK3C2A (100079037).
* 1-Phosphatidyl-1D-myo-inositol 3-phosphate => 1-Phosphatidyl-D-myo-inositol. 1-Phosphatidyl-1D-myo-inositol 3-phosphate + H2O <=> 1-Phosphatidyl-D-myo-inositol + Orthophosphate (R03363, EC 3.1.3.64, 3.1.3.67). Catalysed by myotubularin: MTM1 (100081312); phosphatidylinositol-3,4,5-trisphosphate 3-phosphatase and dual-specificity protein phosphatase PTEN: PTEN (100074365).
* Phosphatidylinositol-3,4,5-trisphosphate => 1-Phosphatidyl-D-myo-inositol 4,5-bisphosphate. Phosphatidylinositol-3,4,5-trisphosphate + H2O <=> 1-Phosphatidyl-D-myo-inositol 4,5-bisphosphate + Orthophosphate (R04513, EC 3.1.3.67). Catalysed by phosphatidylinositol-3,4,5-trisphosphate 3-phosphatase and dual-specificity protein phosphatase PTEN: PTEN.
* 1-Phosphatidyl-D-myo-inositol 4,5-bisphosphate => 1-Phosphatidyl-1D-myo-inositol 4-phosphate. 1-Phosphatidyl-D-myo-inositol 4,5-bisphosphate + H2O <=> 1-Phosphatidyl-1D-myo-inositol 4-phosphate + Orthophosphate (R04404, EC 3.1.3.36). Catalysed by inositol polyphosphate 5-phosphatase INPP5B/F: SYNJ2 (100074182), OCRL (100087165), INPP5E (100092732), SYNJ1 (100083729), INPP5B (100081303).
* 1-Phosphatidyl-1D-myo-inositol 4-phosphate => 1-Phosphatidyl-1D-myo-inositol 3,4-bisphosphate. ATP + 1-Phosphatidyl-1D-myo-inositol 4-phosphate <=> ADP + 1-Phosphatidyl-1D-myo-inositol 3,4-bisphosphate (R05795, EC 2.7.1.154). Catalysed by phosphatidylinositol-4-phosphate 3-kinase: PIK3C2B, PIK3C2A.
* 1-Phosphatidyl-1D-myo-inositol 3,4-bisphosphate => 1-Phosphatidyl-1D-myo-inositol 3-phosphate. 1-Phosphatidyl-1D-myo-inositol 3,4-bisphosphate + H2O <=> 1-Phosphatidyl-1D-myo-inositol 3-phosphate + Orthophosphate (R07299, EC 3.1.3.66). Catalysed by inositol polyphosphate-4-phosphatase: INPP4B.
* 1-Phosphatidyl-1D-myo-inositol 3-phosphate => 1-Phosphatidyl-1D-myo-inositol 3,5-bisphosphate. ATP + 1-Phosphatidyl-1D-myo-inositol 3-phosphate <=> ADP + 1-Phosphatidyl-1D-myo-inositol 3,5-bisphosphate (R05802, EC 2.7.1.150). Catalysed by 1-phosphatidylinositol-3-phosphate 5-kinase: PIKFYVE (100076756).
* 1-Phosphatidyl-1D-myo-inositol 3,5-bisphosphate => 1-Phosphatidyl-1D-myo-inositol 5-phosphate. 1-Phosphatidyl-1D-myo-inositol 3,5-bisphosphate + H2O <=> 1-Phosphatidyl-1D-myo-inositol 5-phosphate + Orthophosphate (R10928, EC 3.1.3.95). Catalysed by myotubularin: MTM1.
* 1-Phosphatidyl-1D-myo-inositol 5-phosphate => 1-Phosphatidyl-D-myo-inositol 4,5-bisphosphate. ATP + 1-Phosphatidyl-1D-myo-inositol 5-phosphate <=> ADP + 1-Phosphatidyl-D-myo-inositol 4,5-bisphosphate (R05803, EC 2.7.1.149). Catalysed by 1-phosphatidylinositol-5-phosphate 4-kinase: PIP4K2A (100079689).
* 1-Phosphatidyl-D-myo-inositol 4,5-bisphosphate => Phosphatidylinositol-3,4,5-trisphosphate. ATP + 1-Phosphatidyl-D-myo-inositol 4,5-bisphosphate <=> ADP + Phosphatidylinositol-3,4,5-trisphosphate (R04545, EC 2.7.1.153). Catalysed by phosphatidylinositol-4,5-bisphosphate 3-kinase catalytic subunit alpha/beta/delta: PIK3CB (100086270), PIK3CA (100073788), PIK3CG (100078046).
* Phosphatidylinositol-3,4,5-trisphosphate => 1-Phosphatidyl-1D-myo-inositol 3,4-bisphosphate. Phosphatidylinositol-3,4,5-trisphosphate + H2O <=> 1-Phosphatidyl-1D-myo-inositol 3,4-bisphosphate + Orthophosphate (R09827, EC 3.1.3.36, 3.1.3.86). Catalysed by inositol polyphosphate 5-phosphatase INPP5B/F: SYNJ2, OCRL, INPP5E, SYNJ1, INPP5B; phosphatidylinositol-3,4,5-trisphosphate 5-phosphatase 1: INPP5D (100092282); phosphatidylinositol-3,4,5-trisphosphate 5-phosphatase 2: INPPL1 (100088229).
* D-myo-Inositol 1,4,5-trisphosphate => 1D-myo-Inositol 1,4-bisphosphate. D-myo-Inositol 1,4,5-trisphosphate + H2O <=> 1D-myo-Inositol 1,4-bisphosphate + Orthophosphate (R03394, EC 3.1.3.56). Catalysed by inositol polyphosphate 5-phosphatase INPP5A: INPP5J, INPP5A.
* myo-Inositol 4-phosphate => myo-Inositol. myo-Inositol 4-phosphate + H2O <=> myo-Inositol + Orthophosphate (R01186, EC 3.1.3.25). Catalysed by myo-inositol-1(or 4)-monophosphatase: IMPA2, IMPA1.
* D-myo-Inositol 1,4,5-trisphosphate => 1D-myo-Inositol 1,4,5,6-tetrakisphosphate. ATP + D-myo-Inositol 1,4,5-trisphosphate <=> ADP + 1D-myo-Inositol 1,4,5,6-tetrakisphosphate (R05800, EC 2.7.1.151). Catalysed by inositol-polyphosphate multikinase: IPMK.
* 1D-myo-Inositol 1,4,5,6-tetrakisphosphate => 1D-myo-Inositol 1,3,4,5,6-pentakisphosphate. ATP + 1D-myo-Inositol 1,4,5,6-tetrakisphosphate <=> ADP + 1D-myo-Inositol 1,3,4,5,6-pentakisphosphate (R05801, EC 2.7.1.151). Catalysed by inositol-polyphosphate multikinase: IPMK.
* 1D-myo-Inositol 1,3,4,5-tetrakisphosphate => D-myo-Inositol 1,4,5-trisphosphate. 1D-myo-Inositol 1,3,4,5-tetrakisphosphate + H2O <=> D-myo-Inositol 1,4,5-trisphosphate + Orthophosphate (R03434, EC 3.1.3.62). Catalysed by multiple inositol-polyphosphate phosphatase / 2,3-bisphosphoglycerate 3-phosphatase: 100075018.
* 1D-myo-Inositol 1,3,4-trisphosphate => 1D-myo-Inositol 1,3,4,5-tetrakisphosphate. ATP + 1D-myo-Inositol 1,3,4-trisphosphate <=> ADP + 1D-myo-Inositol 1,3,4,5-tetrakisphosphate (R03428, EC 2.7.1.159). Catalysed by inositol-1,3,4-trisphosphate 5/6-kinase / inositol-tetrakisphosphate 1-kinase: ITPK1.
* D-myo-Inositol 1,3-bisphosphate => Inositol 1-phosphate. D-myo-Inositol 1,3-bisphosphate + H2O <=> Inositol 1-phosphate + Orthophosphate (R03330, EC 3.1.3.64). Catalysed by myotubularin: MTM1.
* 1D-myo-Inositol 3,4,5,6-tetrakisphosphate <=> 1D-myo-Inositol 1,3,4,5,6-pentakisphosphate. ATP + 1D-myo-Inositol 3,4,5,6-tetrakisphosphate <=> ADP + 1D-myo-Inositol 1,3,4,5,6-pentakisphosphate (R03479, EC 2.7.1.134). Catalysed by inositol-1,3,4-trisphosphate 5/6-kinase / inositol-tetrakisphosphate 1-kinase: ITPK1.
* D-Glucose 6-phosphate <=> 1D-myo-Inositol 3-phosphate (R07324, EC 5.5.1.4). Catalysed by myo-inositol-1-phosphate synthase: ISYNA1 (100086542).

## Other genes on the map
* 100077248: inositol monophosphatase 3-like [K15759; EC 3.1.3.7]

## Modules complete in this genome
* Inositol phosphate metabolism, PI=> PIP2 => Ins(1,4,5)P3 => Ins(1,3,4,5)P4 (M00130)
* Inositol phosphate metabolism, Ins(1,3,4,5)P4 => Ins(1,3,4)P3 => myo-inositol (M00131)
* Inositol phosphate metabolism, Ins(1,3,4)P3 => phytate (M00132)
